Polypeptide chain elongation in Duganella aquatilis

Class: Protein biosynthesis. Proteins placed by automatic annotation (unreviewed entries).

Other members. Genes: efp (GJ698_09090, A0A844DA68)
